# DNA damage response > photoreactivation > class II photolyase (PHR1)

Organism: Tarenaya hassleriana
Source: MapMan bin assignment (PLAZA 5.0)

Genes assigned to this bin (1):
- THA.LOC104809442

Identifier: 14.9.2
Parent bin: DNA damage response > photoreactivation
